UDP-alpha-D-glucuronate biosynthesis in Brucella neotomae 5K33

Class: Nucleotide-sugar biosynthesis. Proteins placed by automatic annotation (unreviewed entries).

Sub-pathway: UDP-alpha-D-glucuronate from UDP-alpha-D-glucose
Step 1 of 1: UDP-glucose 6-dehydrogenase (EC 1.1.1.22). Genes: BANG_02415 (A0A7U8K7P6)
  UDP-alpha-D-glucose + 2 NAD(+) + H2O = UDP-alpha-D-glucuronate + 2 NADH + 3 H(+) [RHEA:23596]
